Pathway: Vitamin B6 metabolism - Nakaseomyces glabratus
KEGG pathway cgr00750
Organism: Nakaseomyces glabratus (Eukaryotes > Fungi > Ascomycetes > Saccharomycetes)
The steps and any description are KEGG's general ones. This genome's genes are matched to them by orthology.
Class: Metabolism > Metabolism of cofactors and vitamins

Reactions
2-Oxo-3-hydroxy-4-phosphobutanoate <=> O-Phospho-4-hydroxy-L-threonine. O-Phospho-4-hydroxy-L-threonine + 2-Oxoglutarate <=> 2-Oxo-3-hydroxy-4-phosphobutanoate + L-Glutamate (R05085, EC 2.6.1.52). Catalysed by phosphoserine aminotransferase: GVI51_G09537 (2888259).
Pyridoxine phosphate => Pyridoxal phosphate. Pyridoxine phosphate + Oxygen <=> Hydrogen peroxide + Pyridoxal phosphate (R00278, EC 1.4.3.5). Catalysed by pyridoxamine 5'-phosphate oxidase: GVI51_D03949 (2887219), PDX3 (2889361).
O-Phospho-4-hydroxy-L-threonine => 4-Hydroxy-L-threonine. O-Phospho-4-hydroxy-L-threonine + H2O <=> 4-Hydroxy-L-threonine + Orthophosphate (R05086, EC 4.2.3.1). Catalysed by threonine synthase: THR4 (2890257).
Pyridoxine <=> Pyridoxal. Pyridoxine + NADP+ <=> Pyridoxal + NADPH + H+ (R01708, EC 1.1.1.65). Catalysed by pyridoxine 4-dehydrogenase: GVI51_D04697 (2887110), GVI51_I01837 (2888953).
Pyridoxal => Pyridoxal phosphate. ATP + Pyridoxal <=> ADP + Pyridoxal phosphate (R00174, EC 2.7.1.35). Catalysed by pyridoxine kinase: GVI51_I03025 (2889053), GVI51_M10703 (2891378).
Pyridoxine <=> Pyridoxal. Pyridoxine + Oxygen <=> Pyridoxal + Hydrogen peroxide (R01711, EC 1.4.3.5). Catalysed by pyridoxamine 5'-phosphate oxidase: GVI51_D03949, PDX3.
Pyridoxine => Pyridoxine phosphate. ATP + Pyridoxine <=> ADP + Pyridoxine phosphate (R01909, EC 2.7.1.35). Catalysed by pyridoxine kinase: GVI51_I03025, GVI51_M10703.
Pyridoxamine phosphate => Pyridoxal phosphate. Pyridoxamine phosphate + H2O + Oxygen <=> Pyridoxal phosphate + Ammonia + Hydrogen peroxide (R00277, EC 1.4.3.5). Catalysed by pyridoxamine 5'-phosphate oxidase: GVI51_D03949, PDX3.
Pyridoxamine <=> Pyridoxal. Pyridoxamine + H2O + Oxygen <=> Pyridoxal + Ammonia + Hydrogen peroxide (R01710, EC 1.4.3.5). Catalysed by pyridoxamine 5'-phosphate oxidase: GVI51_D03949, PDX3.
Pyridoxamine => Pyridoxamine phosphate. ATP + Pyridoxamine <=> ADP + Pyridoxamine phosphate (R02493, EC 2.7.1.35). Catalysed by pyridoxine kinase: GVI51_I03025, GVI51_M10703.
